A KEGG organism pathway
Organism: Hylobates moloch (silvery gibbon) (Eukaryotes > Animals > Mammals > Primates)
Genes are placed on KEGG's reference pathway by orthology. The organism may not use every step.

[Interactions and regulation (reference wiring, genes placed by orthology)]
LYN phosphorylates CD79A, CD79B, BTK, SYK and CD19.
LYN activates DAPP1 by phosphorylation.
LYN activates BANK1.
SYK phosphorylates BLNK and PLCG2.
SYK activates PIK3AP1 by phosphorylation.
BLNK binds BTK and GRB2.
BTK phosphorylates PLCG2.
PLCG2 binds BLNK.
PLCG2 is linked to RASGRP3 and PRKCB via Diacylglycerol.
PLCG2 activates D-myo-Inositol 1,4,5-trisphosphate.
PRKCB activates CARD11 by phosphorylation.
RASGRP3 activates HRAS/KRAS/NRAS.
HRAS/KRAS/NRAS acts indirectly on FOS/JUN.
HRAS/KRAS/NRAS activates RAF1.
RAF1 activates MAP2K1/MAP2K2/116814342 [MAP2K2] by phosphorylation.
MAP2K1/MAP2K2/116814342 [MAP2K2] activates MAPK1/MAPK3 by phosphorylation.
MAPK1/MAPK3 activates FOS/JUN by phosphorylation.
GRB2 binds SOS1/SOS2.
SOS1/SOS2 activates RASGRP3.
PIK3AP1 binds PIK3CB group (PIK3CB, PIK3CA, PIK3CD, PIK3R1, PIK3R3, PIK3R2).
PIK3CB group is linked to AKT3/AKT2/AKT1 via Phosphatidylinositol-3,4,5-trisphosphate.
AKT3/AKT2/AKT1 inhibits GSK3B by phosphorylation.
AKT3/AKT2/AKT1 phosphorylates the complex of IKBKB + IKBKG + CHUK.
DAPP1 activates RAC1 group (RAC1, RAC2, RAC3, 116480287 [RAC1]).
BANK1 binds PLCG2.
CD19 activates PIK3CB group and VAV3/VAV2/VAV1.
PTPN6 binds LILRA4 group (LILRA4, LILRB4, 116465060 [LILR], 116479170 [LILR], 116479173 [LILR], 116479178 [LILR], 116479193 [LILR], 116479600 [LILR]), CD22 and CD72.
PTPN6 inhibits BTK and SYK by dephosphorylation.
BLK binds BANK1.
BLK activates PLCG2 by phosphorylation.
VAV3/VAV2/VAV1 binds BLNK.
VAV3/VAV2/VAV1 activates RAC1 group.
Calcium cation activates PPP3CB group (PPP3CB, PPP3CC, PPP3CA, PPP3R2, PPP3R1).
PPP3CB group dephosphorylates NFATC2/NFATC1/NFATC3.
INPPL1 binds FCGR2B.
INPPL1 inhibits Phosphatidylinositol-3,4,5-trisphosphate by dephosphorylation.
The complex of MALT1 + BCL10 + CARD11 activates IKBKG by ubiquitination.
IKBKB phosphorylates NFKBIB/NFKBIA/NFKBIE.
NFKBIB/NFKBIA/NFKBIE dissociates from NFKB1/RELA.

[Genes]
PIK3CB (116462105): phosphatidylinositol 4,5-bisphosphate 3-kinase catalytic subunit beta isoform isoform X1 [K00922; EC 2.7.1.153]
PIK3CA (116481263): phosphatidylinositol 4,5-bisphosphate 3-kinase catalytic subunit alpha isoform isoform X1 [K00922; EC 2.7.1.153]
PIK3CD (116812889): phosphatidylinositol 4,5-bisphosphate 3-kinase catalytic subunit delta isoform isoform X1 [K00922; EC 2.7.1.153]
NFKB1 (116483343): nuclear factor NF-kappa-B p105 subunit isoform X1 [K02580]
NFKBIB (116480724): NF-kappa-B inhibitor beta isoform X1 [K02581]
PIK3R1 (116462749): phosphatidylinositol 3-kinase regulatory subunit alpha isoform X1 [K02649]
PIK3R3 (116473104): phosphatidylinositol 3-kinase regulatory subunit gamma isoform X2 [K02649]
PIK3R2 (116478691): phosphatidylinositol 3-kinase regulatory subunit beta [K02649]
HRAS (116466571): GTPase HRas isoform X3 [K02833]
GSK3B (116466895): glycogen synthase kinase-3 beta isoform X1 [K03083; EC 2.7.11.26]
SOS1 (116484062): son of sevenless homolog 1 isoform X1 [K03099]
SOS2 (116484470): son of sevenless homolog 2 isoform X1 [K03099]
CR2 (116457505): complement receptor type 2 isoform X2 [K04012]
PPP3CB (116459475): serine/threonine-protein phosphatase 2B catalytic subunit beta isoform isoform X1 [K04348; EC 3.1.3.16]
PPP3CC (116461844): serine/threonine-protein phosphatase 2B catalytic subunit gamma isoform isoform X1 [K04348; EC 3.1.3.16]
PPP3CA (116483814): protein phosphatase 3 catalytic subunit alpha isoform X1 [K04348; EC 3.1.3.16]
GRB2 (116484153): growth factor receptor-bound protein 2 [K04364]
RAF1 (116466754): RAF proto-oncogene serine/threonine-protein kinase isoform X1 [K04366; EC 2.7.11.1]
MAP2K1 (116482295): dual specificity mitogen-activated protein kinase kinase 1 [K04368; EC 2.7.12.2]
MAP2K2 (116483548): dual specificity mitogen-activated protein kinase kinase 2 [K04369; EC 2.7.12.2]
116814342: dual specificity mitogen-activated protein kinase kinase 2-like [K04369; EC 2.7.12.2]
MAPK1 (116459126): mitogen-activated protein kinase 1 [K04371; EC 2.7.11.24]
MAPK3 (116470222): mitogen-activated protein kinase 3 [K04371; EC 2.7.11.24]
FOS (116456218): protein c-Fos [K04379]
116480287: ras-related C3 botulinum toxin substrate 1-like [K04392]
RAC1 (116810870): ras-related C3 botulinum toxin substrate 1 [K04392]
NFATC1 (116468452): nuclear factor of activated T-cells, cytoplasmic 1 isoform X1 [K04446]
JUN (116457363): transcription factor Jun [K04448]
AKT3 (116457903): RAC-gamma serine/threonine-protein kinase isoform X1 [K04456; EC 2.7.11.1]
AKT2 (116480683): RAC-beta serine/threonine-protein kinase [K04456; EC 2.7.11.1]
AKT1 (116485139): RAC-alpha serine/threonine-protein kinase isoform X1 [K04456; EC 2.7.11.1]
CHUK (116485121): inhibitor of nuclear factor kappa-B kinase subunit alpha isoform X1 [K04467; EC 2.7.11.10]
NFKBIA (116484638): NF-kappa-B inhibitor alpha [K04734]
RELA (116469011): transcription factor p65 isoform X1 [K04735]
PTPN6 (116472613): tyrosine-protein phosphatase non-receptor type 6 isoform X1 [K05697; EC 3.1.3.48]
VAV3 (116469686): guanine nucleotide exchange factor VAV3 isoform X1 [K05730]
VAV2 (116475833): guanine nucleotide exchange factor VAV2 isoform X1 [K05730]
VAV1 (116478343): proto-oncogene vav [K05730]
LYN (116813281): tyrosine-protein kinase Lyn isoform X3 [K05854; EC 2.7.10.2]
SYK (116475231): tyrosine-protein kinase SYK isoform X1 [K05855; EC 2.7.10.2]
PLCG2 (116470775): 1-phosphatidylinositol 4,5-bisphosphate phosphodiesterase gamma-2 isoform X1 [K05859; EC 3.1.4.11]
NFKBIE (116460215): LOW QUALITY PROTEIN: NF-kappa-B inhibitor epsilon [K05872]
PPP3R2 (116475348): calcineurin subunit B type 2 [K06268]
PPP3R1 (116483520): calcineurin subunit B type 1 isoform X2 [K06268]
CD19 (116470199): B-lymphocyte antigen CD19 isoform X1 [K06465]
CD22 (116478903): CD22 antigen [K06467]
CD72 (116475063): CD72 antigen [K06504]
CD79A (116480631): CD79A antigen [K06506]
CD79B (116458732): CD79B antigen [K06507]
CD81 (116469147): CD81 antigen [K06508]
116465060: leukocyte immunoglobulin-like receptor [K06512]
116479170: leukocyte immunoglobulin-like receptor [K06512]
LILRA4 (116479172): leukocyte immunoglobulin-like receptor [K06512]
116479173: leukocyte immunoglobulin-like receptor [K06512]
116479178: leukocyte immunoglobulin-like receptor [K06512]
116479193: leukocyte immunoglobulin-like receptor [K06512]
LILRB4 (116479194): leukocyte immunoglobulin-like receptor [K06512]
116479600: leukocyte immunoglobulin-like receptor [K06512]
IKBKB (116461632): inhibitor of nuclear factor kappa-B kinase subunit beta isoform X1 [K07209; EC 2.7.11.10]
IKBKG (116464818): NF-kappa-B essential modulator isoform X2 [K07210]
CARD11 (116810822): caspase recruitment domain-containing protein 11 [K07367]
BCL10 (116469827): B-cell CLL/lymphoma 10 [K07368]
MALT1 (116468513): mucosa-associated lymphoid tissue lymphoma translocation protein 1 [K07369; EC 3.4.22.-]
BTK (116811871): tyrosine-protein kinase BTK [K07370; EC 2.7.10.2]
BLNK (116456856): B-cell linker protein isoform X1 [K07371]
KRAS (116472788): GTPase KRas isoform X1 [K07827]
NRAS (116469568): GTPase NRas [K07828]
RAC2 (116458566): ras-related C3 botulinum toxin substrate 2 [K07860]
RAC3 (116483790): ras-related C3 botulinum toxin substrate 3 [K07861]
BLK (116473819): tyrosine-protein kinase Blk isoform X1 [K08890; EC 2.7.10.2]
DAPP1 (116484477): dual adapter for phosphotyrosine and 3-phosphotyrosine and 3-phosphoinositide [K12229]
PIK3AP1 (116456713): phosphoinositide 3-kinase adapter protein 1 isoform X1 [K12230]
RASGRP3 (116480555): ras guanyl-releasing protein 3 isoform X1 [K12362]
FCGR2B (116473326): low affinity immunoglobulin gamma Fc region receptor II-b isoform X1 [K12560]
INPPL1 (116476641): phosphatidylinositol 3,4,5-trisphosphate 5-phosphatase 2 isoform X1 [K15909; EC 3.1.3.86]
NFATC2 (116461045): nuclear factor of activated T-cells, cytoplasmic 2 isoform X1 [K17332]
NFATC3 (116471414): nuclear factor of activated T-cells, cytoplasmic 3 isoform X2 [K17333]
PRKCB (116471147): protein kinase C beta type isoform X1 [K19662; EC 2.7.11.13]
IFITM1 (116458023): interferon-induced transmembrane protein 1 [K19831]
116465699: interferon-induced transmembrane protein 1-like [K19831]
BANK1 (116483707): B-cell scaffold protein with ankyrin repeats [K26239]

This pathway is B cell receptor signaling pathway - Hylobates moloch (silvery gibbon).
KEGG pathway hmh04662
Class: Organismal Systems > Immune system
